# Protein translocation > chloroplast > inner envelope TIC translocation system > TIC-20 complex

Organism: Sequoiadendron giganteum
Source: MapMan bin assignment (PLAZA 5.0)

Protein translocation > chloroplast > inner envelope TIC translocation system > TIC-20 complex > component Tic20-I/IV (3):
SEGI_16091, SEGI_18894, SEGI_19714

Protein translocation > chloroplast > inner envelope TIC translocation system > TIC-20 complex > component Tic100 (1):
SEGI_23936

Protein translocation > chloroplast > inner envelope TIC translocation system > TIC-20 complex > component Tic56 (1):
SEGI_26269

Identifier: 23.1.3.1
Parent bin: Protein translocation > chloroplast > inner envelope TIC translocation system
Child terms with annotated genes: Protein translocation > chloroplast > inner envelope TIC translocation system > TIC-20 complex > component Tic20-I/IV (3); Protein translocation > chloroplast > inner envelope TIC translocation system > TIC-20 complex > component Tic100 (1); Protein translocation > chloroplast > inner envelope TIC translocation system > TIC-20 complex > component Tic56 (1)
